Regulon: Lj3g3v3374640 targets (part 2 of 2)
Species: Lotus japonicus
Database: PlantRegMap
Method: promoter scan with the factor's binding motif, no further support

Genes with the motif in their promoter, continued:
Lj2g3v0561150, Lj2g3v0561220, Lj2g3v0571430, Lj2g3v0571640, Lj2g3v0604240, Lj2g3v0621130, Lj2g3v0621190, Lj2g3v0621200, Lj2g3v0621230, Lj2g3v0632480, Lj2g3v0635120, Lj2g3v0635880, Lj2g3v0636030, Lj2g3v0636150, Lj2g3v0636330, Lj2g3v0636510, Lj2g3v0636690, Lj2g3v0658150, Lj2g3v0658170, Lj2g3v0661640, Lj2g3v0690080, Lj2g3v0690090, Lj2g3v0694650, Lj2g3v0744280, Lj2g3v0766450,
Lj2g3v0766620, Lj2g3v0777060, Lj2g3v0777200, Lj2g3v0777210, Lj2g3v0812030, Lj2g3v0813210, Lj2g3v0835900, Lj2g3v0850020, Lj2g3v0911710, Lj2g3v0911720, Lj2g3v0911730, Lj2g3v0911750, Lj2g3v0911990, Lj2g3v0914270, Lj2g3v0914420, Lj2g3v0915120, Lj2g3v0919440, Lj2g3v0932720, Lj2g3v0934000, Lj2g3v0934130, Lj2g3v0945240, Lj2g3v0981460, Lj2g3v0981470, Lj2g3v1014440, Lj2g3v1014450,
Lj2g3v1019720, Lj2g3v1022120, Lj2g3v1022280, Lj2g3v1022580, Lj2g3v1022790, Lj2g3v1022990, Lj2g3v1034340, Lj2g3v1034370, Lj2g3v1034500, Lj2g3v1068340, Lj2g3v1068560, Lj2g3v1079600, Lj2g3v1079660, Lj2g3v1119560, Lj2g3v1172610, Lj2g3v1192920, Lj2g3v1192940, Lj2g3v1194180, Lj2g3v1196350, Lj2g3v1196370, Lj2g3v1196630, Lj2g3v1196660, Lj2g3v1199940, Lj2g3v1201300, Lj2g3v1201310,
Lj2g3v1228820, Lj2g3v1241160, Lj2g3v1241170, Lj2g3v1252810, Lj2g3v1277420, Lj2g3v1277900, Lj2g3v1295260, Lj2g3v1296280, Lj2g3v1326360, Lj2g3v1337600, Lj2g3v1337610, Lj2g3v1366120, Lj2g3v1378810, Lj2g3v1389060, Lj2g3v1389300, Lj2g3v1389480, Lj2g3v1389490, Lj2g3v1415250, Lj2g3v1415260, Lj2g3v1436860, Lj2g3v1436870, Lj2g3v1437160, Lj2g3v1438410, Lj2g3v1438420, Lj2g3v1457540,
Lj2g3v1467760, Lj2g3v1468020, Lj2g3v1468130, Lj2g3v1468190, Lj2g3v1468340, Lj2g3v1468450, Lj2g3v1469810, Lj2g3v1499340, Lj2g3v1510580, Lj2g3v1522960, Lj2g3v1522970, Lj2g3v1536240, Lj2g3v1549710, Lj2g3v1560790, Lj2g3v1643250, Lj2g3v1647760, Lj2g3v1647890, Lj2g3v1648060, Lj2g3v1648070, Lj2g3v1659390, Lj2g3v1659400, Lj2g3v1659560, Lj2g3v1659650, Lj2g3v1659660, Lj2g3v1670760,
Lj2g3v1670890, Lj2g3v1670970, Lj2g3v1695250, Lj2g3v1705480, Lj2g3v1728750, Lj2g3v1729100, Lj2g3v1729140, Lj2g3v1758400, Lj2g3v1758410, Lj2g3v1758420, Lj2g3v1758450, Lj2g3v1778710, Lj2g3v1827300, Lj2g3v1827310, Lj2g3v1861430, Lj2g3v1903290, Lj2g3v1925780, Lj2g3v1984360, Lj2g3v1984700, Lj2g3v1985020, Lj2g3v1985220, Lj2g3v1985230, Lj2g3v1985260, Lj2g3v2001560, Lj2g3v2002420,
Lj2g3v2002790, Lj2g3v2002810, Lj2g3v2003050, Lj2g3v2017400, Lj2g3v2017410, Lj2g3v2017420, Lj2g3v2061270, Lj2g3v2083360, Lj2g3v2088500, Lj2g3v2089700, Lj2g3v2089750, Lj2g3v2089790, Lj2g3v2124320.2, Lj2g3v2124850, Lj2g3v2173000, Lj2g3v2173040, Lj2g3v2183140, Lj2g3v2222880, Lj2g3v2246180, Lj2g3v2256280, Lj2g3v2256290, Lj2g3v2316290, Lj2g3v2326310, Lj2g3v2339470, Lj2g3v2353630,
Lj2g3v2365850, Lj2g3v2365880, Lj2g3v2376960, Lj2g3v2400270, Lj2g3v2400280, Lj2g3v2414770, Lj2g3v2426050, Lj2g3v2447110, Lj2g3v2485720, Lj2g3v2507870, Lj2g3v2532260, Lj2g3v2535450, Lj2g3v2537490, Lj2g3v2555890, Lj2g3v2573340, Lj2g3v2574430, Lj2g3v2610960, Lj2g3v2610990, Lj2g3v2646160, Lj2g3v2661800, Lj2g3v2672890, Lj2g3v2688010, Lj2g3v2714430, Lj2g3v2770080, Lj2g3v2770090,
Lj2g3v2771100, Lj2g3v2771260, Lj2g3v2843460, Lj2g3v2843470, Lj2g3v2843570, Lj2g3v2843640, Lj2g3v2878250, Lj2g3v2900180, Lj2g3v2900190, Lj2g3v2902400, Lj2g3v2902430, Lj2g3v2902450, Lj2g3v2903550, Lj2g3v2904660, Lj2g3v2970680, Lj2g3v2971720, Lj2g3v2985990, Lj2g3v3007280, Lj2g3v3018600, Lj2g3v3022970, Lj2g3v3034040, Lj2g3v3071910, Lj2g3v3108420, Lj2g3v3125470, Lj2g3v3163980,
Lj2g3v3188440, Lj2g3v3220790, Lj2g3v3223970, Lj2g3v3224530, Lj2g3v3245740, Lj2g3v3245750, Lj2g3v3249960, Lj2g3v3318910, Lj2g3v3319280, Lj2g3v3338970, Lj2g3v3339110, Lj2g3v3339430, Lj2g3v3339740, Lj2g3v3373140, Lj2g3v3413270, Lj2g3v3413380, Lj2g3v3413410, Lj3g3v0000010, Lj3g3v0030650, Lj3g3v0213020, Lj3g3v0213030, Lj3g3v0257280, Lj3g3v0275720, Lj3g3v0290000, Lj3g3v0323240,
Lj3g3v0323310, Lj3g3v0323400, Lj3g3v0323410, Lj3g3v0323450, Lj3g3v0336730, Lj3g3v0338960, Lj3g3v0338990, Lj3g3v0339240, Lj3g3v0370510, Lj3g3v0421660, Lj3g3v0422700, Lj3g3v0423840, Lj3g3v0423850, Lj3g3v0423860, Lj3g3v0423870, Lj3g3v0424010, Lj3g3v0424030, Lj3g3v0424070, Lj3g3v0424080, Lj3g3v0427280, Lj3g3v0427310, Lj3g3v0428410, Lj3g3v0429120, Lj3g3v0429130, Lj3g3v0429400,
Lj3g3v0439810, Lj3g3v0460910, Lj3g3v0463520, Lj3g3v0465920, Lj3g3v0477990, Lj3g3v0488370, Lj3g3v0488410, Lj3g3v0549600, Lj3g3v0614760, Lj3g3v0615880, Lj3g3v0618110, Lj3g3v0663820, Lj3g3v0666880, Lj3g3v0681700, Lj3g3v0718250, Lj3g3v0718260, Lj3g3v0719860, Lj3g3v0730250, Lj3g3v0730260, Lj3g3v0742520, Lj3g3v0755170, Lj3g3v0755240, Lj3g3v0755300, Lj3g3v0755340, Lj3g3v0755460,
Lj3g3v0755660, Lj3g3v0755780, Lj3g3v0797450, Lj3g3v0807620, Lj3g3v0821250, Lj3g3v0824590, Lj3g3v0824610, Lj3g3v0824790, Lj3g3v0893750, Lj3g3v0929290, Lj3g3v0937960, Lj3g3v0948450, Lj3g3v0948860, Lj3g3v0948900, Lj3g3v0948960, Lj3g3v0948970, Lj3g3v0950080, Lj3g3v0950090, Lj3g3v0950140, Lj3g3v0950230, Lj3g3v0950380, Lj3g3v0950610, Lj3g3v0950980, Lj3g3v0965750, Lj3g3v0965860,
Lj3g3v0965950, Lj3g3v0966320, Lj3g3v0966540, Lj3g3v0966720, Lj3g3v0977780, Lj3g3v1011100, Lj3g3v1011110, Lj3g3v1038670, Lj3g3v1038710, Lj3g3v1064730, Lj3g3v1064840, Lj3g3v1075150, Lj3g3v1089450, Lj3g3v1112910, Lj3g3v1113550, Lj3g3v1113650, Lj3g3v1114700, Lj3g3v1204560, Lj3g3v1295870, Lj3g3v1297030, Lj3g3v1378310, Lj3g3v1378320, Lj3g3v1403980, Lj3g3v1404050, Lj3g3v1404240,
Lj3g3v1473570, Lj3g3v1475650, Lj3g3v1475700, Lj3g3v1507230, Lj3g3v1507250, Lj3g3v1507330, Lj3g3v1517410, Lj3g3v1517440, Lj3g3v1517480, Lj3g3v1517550, Lj3g3v1528070, Lj3g3v1541190, Lj3g3v1567740, Lj3g3v1591670, Lj3g3v1604030, Lj3g3v1618200, Lj3g3v1631730, Lj3g3v1631750, Lj3g3v1631770, Lj3g3v1641980, Lj3g3v1652390, Lj3g3v1665700, Lj3g3v1670360, Lj3g3v1670370, Lj3g3v1729060,
Lj3g3v1760420, Lj3g3v1770630, Lj3g3v1788840, Lj3g3v1788960, Lj3g3v1820550, Lj3g3v1820580, Lj3g3v1831920, Lj3g3v1855360, Lj3g3v1866010, Lj3g3v1866020, Lj3g3v1866030, Lj3g3v1896330, Lj3g3v1907650, Lj3g3v1953350, Lj3g3v1981190, Lj3g3v1983470, Lj3g3v2027120, Lj3g3v2027130, Lj3g3v2027240, Lj3g3v2027260, Lj3g3v2027330, Lj3g3v2027460, Lj3g3v2027530, Lj3g3v2060610, Lj3g3v2062670,
Lj3g3v2063820, Lj3g3v2085920, Lj3g3v2097070, Lj3g3v2118220, Lj3g3v2168400, Lj3g3v2168410, Lj3g3v2187040, Lj3g3v2188140, Lj3g3v2210320, Lj3g3v2214670, Lj3g3v2247150, Lj3g3v2282430, Lj3g3v2284470, Lj3g3v2286500, Lj3g3v2286550, Lj3g3v2309690, Lj3g3v2309700, Lj3g3v2310020, Lj3g3v2315240, Lj3g3v2320570, Lj3g3v2320590, Lj3g3v2320600, Lj3g3v2320620, Lj3g3v2320740, Lj3g3v2320750,
Lj3g3v2340970, Lj3g3v2340980, Lj3g3v2374340, Lj3g3v2386570, Lj3g3v2427540, Lj3g3v2454410, Lj3g3v2515270, Lj3g3v2517600, Lj3g3v2564450, Lj3g3v2575550.3, Lj3g3v2576600, Lj3g3v2576760, Lj3g3v2579320, Lj3g3v2589360, Lj3g3v2613490, Lj3g3v2655640, Lj3g3v2656650, Lj3g3v2661250, Lj3g3v2661270, Lj3g3v2661280, Lj3g3v2661300, Lj3g3v2662000, Lj3g3v2668590, Lj3g3v2668600, Lj3g3v2693440,
Lj3g3v2719840, Lj3g3v2739670, Lj3g3v2745080, Lj3g3v2767180, Lj3g3v2769300, Lj3g3v2769310, Lj3g3v2769340, Lj3g3v2769410, Lj3g3v2769420, Lj3g3v2769430, Lj3g3v2809050, Lj3g3v2809060, Lj3g3v2809140, Lj3g3v2809290, Lj3g3v2809390, Lj3g3v2809620, Lj3g3v2850100, Lj3g3v2886950, Lj3g3v2888540, Lj3g3v2888590, Lj3g3v2888600, Lj3g3v2888610, Lj3g3v2888620, Lj3g3v2888650, Lj3g3v2905120,
Lj3g3v2921000, Lj3g3v2921070, Lj3g3v2987120, Lj3g3v2995650, Lj3g3v2995660, Lj3g3v2995950, Lj3g3v2996040, Lj3g3v3056780, Lj3g3v3056860, Lj3g3v3085700, Lj3g3v3085860, Lj3g3v3118700, Lj3g3v3118710, Lj3g3v3188360, Lj3g3v3188570, Lj3g3v3189690, Lj3g3v3199790, Lj3g3v3236540, Lj3g3v3236600, Lj3g3v3241030, Lj3g3v3261460, Lj3g3v3338280, Lj3g3v3338480, Lj3g3v3348660, Lj3g3v3360750,
Lj3g3v3360860, Lj3g3v3363470, Lj3g3v3363530, Lj3g3v3440330, Lj3g3v3475600, Lj3g3v3475610, Lj3g3v3476790, Lj3g3v3500070, Lj3g3v3500150, Lj3g3v3510280, Lj3g3v3513410, Lj3g3v3513420, Lj3g3v3513790, Lj3g3v3558200, Lj3g3v3639470, Lj3g3v3752140, Lj3g3v3752180, Lj3g3v3752220, Lj4g3v0002140, Lj4g3v0014210, Lj4g3v0109410, Lj4g3v0119700, Lj4g3v0147770, Lj4g3v0149460, Lj4g3v0151630,
Lj4g3v0189770, Lj4g3v0200080, Lj4g3v0210210, Lj4g3v0227800, Lj4g3v0227810, Lj4g3v0244070, Lj4g3v0254290, Lj4g3v0279760, Lj4g3v0281130, Lj4g3v0286110, Lj4g3v0331600, Lj4g3v0335790, Lj4g3v0336600, Lj4g3v0336720, Lj4g3v0336730, Lj4g3v0341110, Lj4g3v0398300, Lj4g3v0408320, Lj4g3v0408330, Lj4g3v0412870, Lj4g3v0412900, Lj4g3v0445400, Lj4g3v0445410, Lj4g3v0445500, Lj4g3v0446750,
Lj4g3v0450290, Lj4g3v0450870, Lj4g3v0451110, Lj4g3v0451250, Lj4g3v0451300, Lj4g3v0462460, Lj4g3v0462590, Lj4g3v0462600, Lj4g3v0472880, Lj4g3v0473060, Lj4g3v0484260, Lj4g3v0484520, Lj4g3v0484650, Lj4g3v0484660, Lj4g3v0484680, Lj4g3v0485070, Lj4g3v0485080, Lj4g3v0485590, Lj4g3v0496550, Lj4g3v0506900, Lj4g3v0510230, Lj4g3v0512340, Lj4g3v0512450, Lj4g3v0575240, Lj4g3v0620200,
Lj4g3v0630880, Lj4g3v0654360, Lj4g3v0654450, Lj4g3v0654610, Lj4g3v0668290, Lj4g3v0668450, Lj4g3v0669720, Lj4g3v0684210, Lj4g3v0684250, Lj4g3v0685410, Lj4g3v0706610, Lj4g3v0758020, Lj4g3v0758080, Lj4g3v0770810, Lj4g3v0793310, Lj4g3v0793440, Lj4g3v0793450, Lj4g3v0816920, Lj4g3v0877630, Lj4g3v0877640, Lj4g3v0877650, Lj4g3v0937750, Lj4g3v0962140, Lj4g3v0962150, Lj4g3v0972330,
Lj4g3v0972340, Lj4g3v0972350, Lj4g3v0975470, Lj4g3v0998950, Lj4g3v0998960, Lj4g3v1034190, Lj4g3v1034200, Lj4g3v1037680, Lj4g3v1037740, Lj4g3v1062310, Lj4g3v1072360, Lj4g3v1073550, Lj4g3v1073560, Lj4g3v1083930, Lj4g3v1089380, Lj4g3v1090660, Lj4g3v1107420, Lj4g3v1107640, Lj4g3v1107660, Lj4g3v1107980, Lj4g3v1108230, Lj4g3v1108250, Lj4g3v1118420, Lj4g3v1140640, Lj4g3v1151790,
Lj4g3v1152970, Lj4g3v1152980, Lj4g3v1153010, Lj4g3v1201960, Lj4g3v1202130, Lj4g3v1202150, Lj4g3v1202210, Lj4g3v1217140, Lj4g3v1217150, Lj4g3v1217160, Lj4g3v1220440, Lj4g3v1236970, Lj4g3v1237980, Lj4g3v1286190, Lj4g3v1288430, Lj4g3v1314880, Lj4g3v1315010, Lj4g3v1316100, Lj4g3v1316200, Lj4g3v1327430, Lj4g3v1329190, Lj4g3v1329750, Lj4g3v1332700, Lj4g3v1333090, Lj4g3v1333390,
Lj4g3v1334830, Lj4g3v1334870, Lj4g3v1335250, Lj4g3v1335260, Lj4g3v1335450, Lj4g3v1388230, Lj4g3v1388400, Lj4g3v1388410, Lj4g3v1388980, Lj4g3v1389430, Lj4g3v1389510, Lj4g3v1399610, Lj4g3v1440800, Lj4g3v1513600, Lj4g3v1514840, Lj4g3v1535040, Lj4g3v1535060, Lj4g3v1539340, Lj4g3v1614610, Lj4g3v1617900, Lj4g3v1632020, Lj4g3v1632030, Lj4g3v1683320, Lj4g3v1685510, Lj4g3v1721940,
Lj4g3v1721950, Lj4g3v1787120, Lj4g3v1787140, Lj4g3v1800260, Lj4g3v1801280, Lj4g3v1833620, Lj4g3v1845690, Lj4g3v1876860, Lj4g3v1877130, Lj4g3v1880360, Lj4g3v1880370, Lj4g3v1880400, Lj4g3v1880410, Lj4g3v1880490, Lj4g3v1880860, Lj4g3v1880970, Lj4g3v1881380, Lj4g3v1881750, Lj4g3v1896370, Lj4g3v1936580, Lj4g3v1972090, Lj4g3v2016180, Lj4g3v2016190, Lj4g3v2016200, Lj4g3v2023780,
Lj4g3v2081420, Lj4g3v2092580, Lj4g3v2093590, Lj4g3v2093710, Lj4g3v2093720, Lj4g3v2093780, Lj4g3v2121690, Lj4g3v2133910, Lj4g3v2139960, Lj4g3v2140100, Lj4g3v2140300, Lj4g3v2172570, Lj4g3v2176090, Lj4g3v2177100, Lj4g3v2214910, Lj4g3v2215030, Lj4g3v2215150, Lj4g3v2215510, Lj4g3v2226730, Lj4g3v2267600, Lj4g3v2286040, Lj4g3v2293380, Lj4g3v2325820, Lj4g3v2336880, Lj4g3v2367310,
Lj4g3v2367320, Lj4g3v2369390, Lj4g3v2369400, Lj4g3v2369410, Lj4g3v2376180, Lj4g3v2376190, Lj4g3v2400800, Lj4g3v2408480, Lj4g3v2412630, Lj4g3v2446220, Lj4g3v2511730, Lj4g3v2511790, Lj4g3v2528100, Lj4g3v2575040, Lj4g3v2581400, Lj4g3v2604210, Lj4g3v2679660, Lj4g3v2703620, Lj4g3v2715930, Lj4g3v2716990, Lj4g3v2717160, Lj4g3v2786860, Lj4g3v2800420, Lj4g3v2800570, Lj4g3v2800580,
Lj4g3v2803790, Lj4g3v2820140, Lj4g3v2827910, Lj4g3v2831010, Lj4g3v2871900, Lj4g3v2882070, Lj4g3v2882080, Lj4g3v2916480, Lj4g3v2916520, Lj4g3v2975830, Lj4g3v2977950, Lj4g3v3002420, Lj4g3v3002590, Lj4g3v3004150, Lj4g3v3014510, Lj4g3v3020560, Lj4g3v3020570, Lj4g3v3058250, Lj4g3v3099440, Lj4g3v3099450, Lj4g3v3111670, Lj4g3v3112880, Lj4g3v3113010, Lj4g3v3113940, Lj4g3v3113980,
Lj4g3v3113990, Lj4g3v3114600, Lj4g3v3114610, Lj4g3v3117370, Lj5g3v0002160, Lj5g3v0069830, Lj5g3v0069840, Lj5g3v0080910, Lj5g3v0085090, Lj5g3v0085170, Lj5g3v0108420, Lj5g3v0123230, Lj5g3v0175590, Lj5g3v0196790, Lj5g3v0196950, Lj5g3v0198060, Lj5g3v0243320, Lj5g3v0265840, Lj5g3v0265850, Lj5g3v0296100, Lj5g3v0296250, Lj5g3v0308490, Lj5g3v0308740, Lj5g3v0308750, Lj5g3v0308760,
Lj5g3v0309080, Lj5g3v0310150, Lj5g3v0347620, Lj5g3v0369960, Lj5g3v0380060, Lj5g3v0391460, Lj5g3v0402730, Lj5g3v0404900, Lj5g3v0404950, Lj5g3v0405010, Lj5g3v0405020, Lj5g3v0433490, Lj5g3v0433510, Lj5g3v0507990, Lj5g3v0510810, Lj5g3v0511090, Lj5g3v0521110, Lj5g3v0521120, Lj5g3v0529080, Lj5g3v0529270, Lj5g3v0539520, Lj5g3v0539640, Lj5g3v0539930, Lj5g3v0539960, Lj5g3v0539980,
Lj5g3v0540080, Lj5g3v0575460, Lj5g3v0586530, Lj5g3v0586570, Lj5g3v0586660, Lj5g3v0614480, Lj5g3v0614810, Lj5g3v0615110, Lj5g3v0615240, Lj5g3v0615330, Lj5g3v0615630, Lj5g3v0616270, Lj5g3v0626700, Lj5g3v0626900, Lj5g3v0641510, Lj5g3v0659770, Lj5g3v0659810, Lj5g3v0670580, Lj5g3v0702310, Lj5g3v0706430, Lj5g3v0712310, Lj5g3v0747250, Lj5g3v0769330, Lj5g3v0769520, Lj5g3v0780780,
Lj5g3v0817380, Lj5g3v0817490, Lj5g3v0817600, Lj5g3v0817620, Lj5g3v0841280, Lj5g3v0845680, Lj5g3v0855710, Lj5g3v0868250, Lj5g3v0868440, Lj5g3v0873090, Lj5g3v0875630, Lj5g3v0875760, Lj5g3v0889470, Lj5g3v0889480, Lj5g3v0900650, Lj5g3v0920940, Lj5g3v0921270, Lj5g3v0921300, Lj5g3v0931360, Lj5g3v0975630, Lj5g3v0976200, Lj5g3v0976250, Lj5g3v1003280, Lj5g3v1003290, Lj5g3v1003370,
Lj5g3v1003530, Lj5g3v1004090, Lj5g3v1004290, Lj5g3v1014620, Lj5g3v1014670, Lj5g3v1014790, Lj5g3v1014910, Lj5g3v1014920, Lj5g3v1014990, Lj5g3v1015320, Lj5g3v1015330, Lj5g3v1015340, Lj5g3v1015790, Lj5g3v1016950, Lj5g3v1017060, Lj5g3v1017070, Lj5g3v1062490, Lj5g3v1073660, Lj5g3v1073680, Lj5g3v1073700, Lj5g3v1117230, Lj5g3v1118370, Lj5g3v1118470, Lj5g3v1131740, Lj5g3v1131820,
Lj5g3v1131920, Lj5g3v1131970, Lj5g3v1135080, Lj5g3v1135090, Lj5g3v1145190, Lj5g3v1170920, Lj5g3v1176890, Lj5g3v1204370, Lj5g3v1207950, Lj5g3v1207960, Lj5g3v1208000, Lj5g3v1208230, Lj5g3v1208370, Lj5g3v1261910, Lj5g3v1261920, Lj5g3v1262930, Lj5g3v1264000, Lj5g3v1353010, Lj5g3v1360480, Lj5g3v1415260, Lj5g3v1415270, Lj5g3v1451100, Lj5g3v1494600, Lj5g3v1497860, Lj5g3v1497870,
Lj5g3v1497950, Lj5g3v1497970, Lj5g3v1498100, Lj5g3v1498310, Lj5g3v1529970, Lj5g3v1529980, Lj5g3v1530040, Lj5g3v1533500, Lj5g3v1533510, Lj5g3v1538670, Lj5g3v1538680, Lj5g3v1548840, Lj5g3v1575170, Lj5g3v1599640, Lj5g3v1601820, Lj5g3v1631030, Lj5g3v1670370, Lj5g3v1696950, Lj5g3v1697670, Lj5g3v1697680, Lj5g3v1698910, Lj5g3v1722650, Lj5g3v1723700, Lj5g3v1749220, Lj5g3v1759370,
Lj5g3v1774990, Lj5g3v1776170, Lj5g3v1793530, Lj5g3v1796910, Lj5g3v1811390, Lj5g3v1849520, Lj5g3v1871840, Lj5g3v1873040, Lj5g3v1889400, Lj5g3v1889490, Lj5g3v1903690, Lj5g3v1913940, Lj5g3v1949770, Lj5g3v1972330, Lj5g3v2013590, Lj5g3v2013730, Lj5g3v2027100, Lj5g3v2028400, Lj5g3v2029680, Lj5g3v2045030, Lj5g3v2045080, Lj5g3v2045250, Lj5g3v2045290, Lj5g3v2045890, Lj5g3v2045910,
Lj5g3v2060770, Lj5g3v2063110, Lj5g3v2065190, Lj5g3v2065200, Lj5g3v2088280, Lj5g3v2099630, Lj5g3v2099720, Lj5g3v2133650, Lj5g3v2165010, Lj5g3v2166260, Lj5g3v2179970, Lj5g3v2215040, Lj5g3v2215050, Lj5g3v2217210, Lj5g3v2238670, Lj5g3v2238680, Lj5g3v2240990, Lj5g3v2241080, Lj5g3v2258350, Lj5g3v2259700, Lj5g3v2262800, Lj5g3v2288920, Lj5g3v2296710, Lj5g3v2296720, Lj5g3v2297730,
Lj5g3v2297910, Lj5g3v2298010, Lj5g3v2298020, Lj5g3v2298060, Lj6g3v0028780, Lj6g3v0028870, Lj6g3v0030170, Lj6g3v0057780, Lj6g3v0098620, Lj6g3v0291960, Lj6g3v0326220, Lj6g3v0326410, Lj6g3v0437290, Lj6g3v0437300, Lj6g3v0463410, Lj6g3v0466650, Lj6g3v0468520, Lj6g3v0508410, Lj6g3v0527270, Lj6g3v0575040, Lj6g3v0585700, Lj6g3v0635310, Lj6g3v0647460, Lj6g3v0647580, Lj6g3v0657730,
Lj6g3v0657740, Lj6g3v0740020, Lj6g3v0755840, Lj6g3v0776000, Lj6g3v0778700, Lj6g3v0815810, Lj6g3v0920270, Lj6g3v0920330, Lj6g3v0920910, Lj6g3v0920920, Lj6g3v0923340, Lj6g3v0925740, Lj6g3v0925750, Lj6g3v0925910, Lj6g3v0927020, Lj6g3v0927030, Lj6g3v0927350, Lj6g3v0927440, Lj6g3v0927840, Lj6g3v0930090, Lj6g3v0936930, Lj6g3v0936940, Lj6g3v0937040, Lj6g3v0984690, Lj6g3v1028690,
Lj6g3v1054530, Lj6g3v1065710, Lj6g3v1077310.2, Lj6g3v1078210, Lj6g3v1078230, Lj6g3v1078240, Lj6g3v1078260, Lj6g3v1078550, Lj6g3v1177250, Lj6g3v1177340, Lj6g3v1187540, Lj6g3v1187550, Lj6g3v1201210, Lj6g3v1201420, Lj6g3v1239530, Lj6g3v1301880, Lj6g3v1333140, Lj6g3v1354400, Lj6g3v1355430, Lj6g3v1369700, Lj6g3v1392610, Lj6g3v1413760, Lj6g3v1418050, Lj6g3v1444500, Lj6g3v1463950,
Lj6g3v1468240, Lj6g3v1491400, Lj6g3v1503520, Lj6g3v1590800, Lj6g3v1606070, Lj6g3v1629970, Lj6g3v1629980, Lj6g3v1629990, Lj6g3v1641150, Lj6g3v1654300, Lj6g3v1655320, Lj6g3v1655330, Lj6g3v1692400, Lj6g3v1706120, Lj6g3v1752950, Lj6g3v1753020, Lj6g3v1753150, Lj6g3v1753370, Lj6g3v1812040, Lj6g3v1812050, Lj6g3v1879990, Lj6g3v1880150, Lj6g3v1880290, Lj6g3v1880320, Lj6g3v1883480,
Lj6g3v1886550, Lj6g3v1886560, Lj6g3v1887730, Lj6g3v1887940, Lj6g3v1898110, Lj6g3v1919370, Lj6g3v1931430, Lj6g3v1931440, Lj6g3v1931700, Lj6g3v1931760, Lj6g3v1931770, Lj6g3v1934050, Lj6g3v1946450, Lj6g3v1966410, Lj6g3v1966820, Lj6g3v1966890, Lj6g3v1968080, Lj6g3v1969170, Lj6g3v1984420, Lj6g3v1995850, Lj6g3v1995870, Lj6g3v1996010, Lj6g3v2006020, Lj6g3v2006230, Lj6g3v2006240,
Lj6g3v2006290, Lj6g3v2006310, Lj6g3v2006850, Lj6g3v2066920, Lj6g3v2077990, Lj6g3v2156540, Lj6g3v2156550, Lj6g3v2168630, Lj6g3v2168660, Lj6g3v2171840, Lj6g3v2172010, Lj6g3v2204800, Lj6g3v2218080, Lj6g3v2218340, Lj6g3v2274300, Lj6g3v2274630, Lj6g3v2274920, Lj6g3v2274980, Lj6g3v2275230, Ljmitog3v0000480
